Organism: Zea mays M37W
Source: MaizeGDB_E2P2_M37W E2P2 pathway table (computationally predicted pathway/genome database)

Reaction steps:
1. aldehydo-D-galacturonate <=> D-galactopyranuronate (spontaneous)
2. D-galactopyranuronate + ATP => H+ + α-D-galacturonate 1-phosphate + ADP (EC 2.7.1.44)
   enzyme: galacturonokinase, encoded by Zm00032ab074000
3. H+ + α-D-galacturonate 1-phosphate + UTP => UDP-α-D-galacturonate + diphosphate
   no enzyme is linked to this step in the database

Genes (1): Zm00032ab074000

Pathway name: UDP-α-D-galacturonate biosynthesis II (from D-galacturonate)

Identifier: PWY-4
Synonyms: UDP-D-galacturonate biosynthesis (salvage pathway)
Pathway class: UDP-sugar Biosynthesis
Linked pathways: UDP-α-D-galacturonate -> homogalacturonan biosynthesis
Evidence in the reference record: experimental
References: PMID 14479162, 13752745, 14479161

Summary (from the reference record of this pathway):
General Information: Galacturonate (GalA) is a major sugar residue of plant pectic polysaccharides and a minor component of some plant arabinogalactan proteins (Darvill et al., 1980; Yates et al., 1996). GalA is also found in various cell-surface polysaccharides of different Gram negative bacteria (for review see [PMID 15563616]). The existence of GalA is not restricted to Gram-negative bacteria being present in the capsular polysaccharide of the Gram-positive human pathogen type-I Streptococcus pneumoniae, as well as in certain polysaccharides of the Cyanobacterium spp.. The synthesis of GalA-containing polymers requires UDP-α-D-galacturonate (UDP-GalA). The formation of UDP-D-GalA occurs via two routes: a) a salvage pathway leading to the formation of UDP-D-GalA from free galacturonate (this pathway), and b) a de novo synthesis route involving the epimerisation of UDP-D-glucuronate by a UDP-D-glucuronate 4-epimerase (UDP-α-D-galacturonate biosynthesis I (from UDP-D-glucuronate)). In plants, the primary role of the sugar salvage pathways is presumed to be in the recycling of sugars derived from the turnover of macromolecules such as polysaccharides, galactolipids and proteoglycans, which have sugar components. Key Notes on the Enzymes: The galacturonokinase and UDP-D-galacturonate pyrophosphorylase activities characterizing this pathway have been found in plants from extracts of Phaseolus aureus; unfortunately, further enzymatic characterization is not available at this time.
